# External stimuli response > drought

Organism: Utricularia gibba
Source: MapMan bin assignment (PLAZA 5.0)

External stimuli response > drought > stomatal closure signalling (2):
- unitig_0.g2194
- unitig_8.g3285

Identifier: 26.5
Parent bin: External stimuli response
Child terms with annotated genes: External stimuli response > drought > stomatal closure signalling (2)
